Coenzyme metabolism > chlorophyll metabolism > chlorophyll catabolism > chlorophyllase (CLH)
Coffea canephora, MapMan bin assignment (PLAZA 5.0)

Identifier: 7.13.2.1
Parent bin: Coenzyme metabolism > chlorophyll metabolism > chlorophyll catabolism

Genes assigned to this bin (3):
- Cc03_g04230
- Cc01_g19080
- Cc03_g04420
